A KEGG organism pathway
Organism: Methanocaldococcus infernus (Prokaryotes > Archaea > Methanobacteriota > Methanocaldococcus)
Derived from the reference map by orthology, which does not show that the pathway is active here.

## Reactions
L-Glutamate => L-Glutamine. ATP + L-Glutamate + Ammonia <=> ADP + Orthophosphate + L-Glutamine (R00253, EC 6.3.1.2). Catalysed by glutamine synthetase: Metin_0437.
L-Glutamine => Ammonia + L-Glutamate. L-Glutamine + H2O <=> L-Glutamate + Ammonia (R00256, EC 3.5.1.2, 6.3.5.5). Catalysed by carbamoyl-phosphate synthase large subunit: Metin_0683; carbamoyl-phosphate synthase small subunit: Metin_0684; phosphoribosylformylglycinamidine synthase subunit PurQ / glutaminase: Metin_0471.
L-Glutamine => Carbamoyl phosphate. 2 ATP + L-Glutamine + HCO3- + H2O <=> 2 ADP + Orthophosphate + L-Glutamate + Carbamoyl phosphate (R00575, EC 6.3.5.5). Catalysed by carbamoyl-phosphate synthase large subunit: Metin_0683; carbamoyl-phosphate synthase small subunit: Metin_0684.
L-Glutamine => D-Glucosamine 6-phosphate. L-Glutamine + D-Fructose 6-phosphate <=> L-Glutamate + D-Glucosamine 6-phosphate (R00768, EC 2.6.1.16). Catalysed by glutamine---fructose-6-phosphate transaminase (isomerizing): Metin_1335.
L-Glutamine => 5-Phosphoribosylamine. 5-Phosphoribosylamine + Diphosphate + L-Glutamate <=> L-Glutamine + 5-Phospho-alpha-D-ribose 1-diphosphate + H2O (R01072, EC 2.4.2.14). Catalysed by amidophosphoribosyltransferase: Metin_0356.
Pyruvate => L-Alanine. L-Alanine + NAD+ + H2O <=> Pyruvate + Ammonia + NADH + H+ (R00396, EC 1.4.1.1). Catalysed by alanine dehydrogenase: Metin_0761.
L-Aspartate <=> Oxaloacetate. L-Aspartate + 2-Oxoglutarate <=> Oxaloacetate + L-Glutamate (R00355, EC 2.6.1.1). Catalysed by aspartate aminotransferase: Metin_0592.
L-Aspartate <=> L-Asparagine. ATP + L-Aspartate + L-Glutamine + H2O <=> AMP + Diphosphate + L-Asparagine + L-Glutamate (R00578, EC 6.3.5.4). Catalysed by asparagine synthase (glutamine-hydrolysing): Metin_1402, Metin_1460.
L-Aspartate => N6-(1,2-Dicarboxyethyl)-AMP. GTP + IMP + L-Aspartate <=> GDP + Orthophosphate + N6-(1,2-Dicarboxyethyl)-AMP (R01135, EC 6.3.4.4). Catalysed by adenylosuccinate synthase: Metin_1037.
N6-(1,2-Dicarboxyethyl)-AMP => Fumarate. N6-(1,2-Dicarboxyethyl)-AMP <=> Fumarate + AMP (R01083, EC 4.3.2.2). Catalysed by adenylosuccinate lyase: Metin_1243.
L-Aspartate => N-Carbamoyl-L-aspartate. Carbamoyl phosphate + L-Aspartate <=> Orthophosphate + N-Carbamoyl-L-aspartate (R01397, EC 2.1.3.2). Catalysed by aspartate carbamoyltransferase catalytic subunit: Metin_0260; aspartate carbamoyltransferase regulatory subunit: Metin_0204.
L-Aspartate => N-(L-Arginino)succinate. ATP + L-Citrulline + L-Aspartate <=> AMP + Diphosphate + N-(L-Arginino)succinate (R01954, EC 6.3.4.5). Catalysed by argininosuccinate synthase: Metin_1236.
N-(L-Arginino)succinate => Fumarate. N-(L-Arginino)succinate <=> Fumarate + L-Arginine (R01086, EC 4.3.2.1). Catalysed by argininosuccinate lyase: Metin_0880.

Name of this pathway: Alanine, aspartate and glutamate metabolism - Methanocaldococcus infernus
KEGG pathway mif00250
Class: Metabolism > Amino acid metabolism
